Organism: Lolium perenne
Source: MapMan bin assignment (PLAZA 5.0)

Factor (2):
V3.Lp_chr5_0G14084, V3.Lp_chr7_0.1G8390

Factor (1):
V3.Lp_chr4_0G4724

Factor (1):
V3.Lp_chr5_0G8044

MapMan bin: Photosynthesis > photophosphorylation > cytochrome b6/f complex > assembly > CCS cytochrome f/c6 maturation system (system II)
Identifier: 1.1.2.9.2
Parent bin: Photosynthesis > photophosphorylation > cytochrome b6/f complex > assembly
Child terms with annotated genes: Photosynthesis > photophosphorylation > cytochrome b6/f complex > assembly > CCS cytochrome f/c6 maturation system (system II) > assembly factor (CcsA) (2); Photosynthesis > photophosphorylation > cytochrome b6/f complex > assembly > CCS cytochrome f/c6 maturation system (system II) > assembly factor (Ccs1/CcsB) (1); Photosynthesis > photophosphorylation > cytochrome b6/f complex > assembly > CCS cytochrome f/c6 maturation system (system II) > assembly factor (Ccs5/CcdA) (1)
